EMBL GEMs Pedobacter insulae DSM 18684: Nucleotide Salvage Pathway
Organism: Pedobacter insulae DSM 18684
92 reactions and 48 genes.
The model file names no subsystems; reactions are grouped by the subsystem or pathway that their identifiers have in BiGG, VMH, KEGG or MetaCyc, so a group may be only a fragment of its pathway.

1. Adenylate kinase, EC 2.7.4.3
   AMP + ATP ⇌ 2 ADP  (cytosol)
   Genes: WP_090992966.1

2. Adentylate kinase (GTP), EC 2.7.4.4
   AMP + GTP ⇌ ADP + GDP  (cytosol)
   Genes: WP_090991538.1 or WP_090992966.1

3. AMP nucleosidase, EC 3.2.2.4
   AMP + H2O → Adenine + Alpha-D-Ribose 5-phosphate  (cytosol)
   Genes: WP_090995056.1

4. Adenine deaminase, EC 3.5.4.2
   Adenine + H+ + H2O → Hypoxanthine + Ammonium  (cytosol)
   Genes: WP_090996829.1

5. Hypoxanthine phosphoribosyltransferase (Hypoxanthine), EC 2.4.2.8
   Hypoxanthine + 5-Phospho-alpha-D-ribose 1-diphosphate → IMP + Diphosphate  (cytosol)
   Genes: WP_090993485.1

6. 5'-nucleotidase (IMP), EC 3.1.3.5
   H2O + IMP → Inosine + Phosphate  (cytosol)
   Genes: WP_090994962.1 or WP_090996669.1

7. Purine-nucleoside phosphorylase (Inosine), EC 2.4.2.15
   Inosine + Phosphate ⇌ Hypoxanthine + Alpha-D-Ribose 1-phosphate  (cytosol)
   Genes: WP_090992887.1

8. Purine-nucleoside phosphorylase (Deoxyinosine), EC 2.4.2.4
   Deoxyinosine + Phosphate ⇌ 2-Deoxy-D-ribose 1-phosphate + Hypoxanthine  (cytosol)
   Genes: WP_090992887.1

9. Deoxyuridine phosphorylase, EC 2.4.2.4
   Deoxyuridine + Phosphate ⇌ 2-Deoxy-D-ribose 1-phosphate + Uracil  (cytosol)
   Genes: WP_090992887.1

10. Purine-nucleoside phosphorylase (Deoxyadenosine), EC 2.4.2.1
   Deoxyadenosine + Phosphate ⇌ 2-Deoxy-D-ribose 1-phosphate + Adenine  (cytosol)
   Genes: WP_090992887.1

11. Purine-nucleoside phosphorylase (Deoxyguanosine), EC 2.4.2.4
   Deoxyguanosine + Phosphate ⇌ 2-Deoxy-D-ribose 1-phosphate + Guanine  (cytosol)
   Genes: WP_090992887.1

12. Thymidine phosphorylase, EC 2.4.2.4
   Phosphate + Thymidine ⇌ 2-Deoxy-D-ribose 1-phosphate + Thymine  (cytosol)

13. Guanine phosphoribosyltransferase, EC 2.4.2.8
   Guanine + 5-Phospho-alpha-D-ribose 1-diphosphate → GMP + Diphosphate  (cytosol)
   Genes: WP_090993485.1 or WP_090994188.1

14. Guanylate kinase (GMP:ATP), EC 2.7.4.8
   ATP + GMP ⇌ ADP + GDP  (cytosol)
   Genes: WP_090991538.1

15. 5'-nucleotidase (GMP), EC 3.1.3.5
   GMP + H2O → Guanosine + Phosphate  (cytosol)
   Genes: WP_090994962.1 or WP_090994965.1 or WP_090996669.1

16. Purine-nucleoside phosphorylase (Guanosine), EC 2.4.2.15
   Guanosine + Phosphate ⇌ Guanine + Alpha-D-Ribose 1-phosphate  (cytosol)
   Genes: WP_090992887.1

17. Purine-nucleoside phosphorylase (Adenosine), EC 2.4.2.1
   Adenosine + Phosphate ⇌ Adenine + Alpha-D-Ribose 1-phosphate  (cytosol)
   Genes: WP_090992887.1

18. Adenine phosphoribosyltransferase, EC 2.4.2.8
   Adenine + 5-Phospho-alpha-D-ribose 1-diphosphate → AMP + Diphosphate  (cytosol)
   Genes: WP_090994188.1

19. Purine-nucleoside phosphorylase (Xanthosine), EC 2.4.2.1
   Phosphate + Xanthosine ⇌ Alpha-D-Ribose 1-phosphate + Xanthine  (cytosol)
   Genes: WP_090992887.1

20. Pyrimidine-nucleoside phosphorylase (uracil), EC 2.4.2.3
   Phosphate + Uridine ⇌ Alpha-D-Ribose 1-phosphate + Uracil  (cytosol)
   Genes: WP_090998172.1

21. Uracil phosphoribosyltransferase, EC 2.4.2.9
   5-Phospho-alpha-D-ribose 1-diphosphate + Uracil → Diphosphate + UMP  (cytosol)
   Genes: WP_090991706.1 or WP_090992085.1

22. 5'-nucleotidase (UMP), EC 3.1.3.5
   H2O + UMP → Phosphate + Uridine  (cytosol)
   Genes: WP_090991705.1 or WP_090994962.1 or WP_090994965.1 or WP_090996669.1

23. Uridine kinase  ATPUridine, EC 2.7.1.48
   ATP + Uridine → ADP + H+ + UMP  (cytosol)
   Genes: WP_090997671.1

24. UMP kinase, EC 2.7.4.4
   ATP + UMP ⇌ ADP + UDP  (cytosol)
   Genes: WP_090992095.1 or WP_090993885.1 or WP_090995099.1

25. Uridine kinase (GTP:Uridine), EC 2.7.1.48
   GTP + Uridine → GDP + H+ + UMP  (cytosol)
   Genes: WP_090997671.1

26. Ap4A synthetase, EC 2.7.7
   2 ATP + H+ → P1,P4-Bis(5'-adenosyl) tetraphosphate + Diphosphate  (cytosol)
   Genes: WP_090992268.1

27. Ap4A hydrolase, EC 3.6.1.41
   P1,P4-Bis(5'-adenosyl) tetraphosphate + H2O → 2 ADP + 2 H+  (cytosol)

28. ATP amine hydrolysis (spontaneous), EC 3.5.4.18
   ATP + H+ + H2O → ITP + Ammonium  (cytosol)
   Genes: none (spontaneous)

29. Adentylate kinase (ITP)
   AMP + ITP ⇌ ADP + IDP  (cytosol)
   Genes: WP_090992966.1

30. Nucleoside-triphosphatase (ITP), EC 3.6.1.5
   H2O + ITP → H+ + IDP + Phosphate  (cytosol)
   Genes: WP_090995653.1

31. Nucleoside triphosphate pyrophosphorylase (itp), EC 3.6.1.8
   H2O + ITP → H+ + IMP + Diphosphate  (cytosol)
   Genes: WP_090992680.1 or WP_090997078.1

32. Cytosine deaminase, EC 3.5.4.1
   Cytosine + H+ + H2O → Ammonium + Uracil  (cytosol)
   Genes: WP_090993381.1

33. Cytidylate kinase (CMP), EC 2.7.4.25
   ATP + CMP ⇌ ADP + CDP  (cytosol)
   Genes: WP_090992095.1 or WP_090995099.1

34. Nucleoside-diphosphate kinase (ATP:CDP), EC 2.7.4.6
   ATP + CDP ⇌ ADP + CTP  (cytosol)
   Genes: WP_090996949.1

35. Nucleoside-triphosphatase (CTP), EC 3.6.1.5
   CTP + H2O → CDP + H+ + Phosphate  (cytosol)
   Genes: WP_090995653.1

36. Pyruvate kinase(4), EC 2.7.1.40
   CDP + H+ + Phosphoenolpyruvate → CTP + Pyruvate  (cytosol)
   Genes: WP_090991544.1

37. Nucleoside triphosphate pyrophosphorylase (ctp), EC 3.6.1.8
   CTP + H2O → CMP + H+ + Diphosphate  (cytosol)
   Genes: WP_090992680.1

38. Ribonucleoside triphosphate reductase  CTP, EC 1.17.4.2
   CTP + Reduced thioredoxin → DCTP + H2O + Oxidized thioredoxin  (cytosol)
   Genes: WP_090991766.1 or WP_090994288.1

39. DCTP deaminase, EC 3.5.4.13
   DCTP + H+ + H2O → DUTP + Ammonium  (cytosol)
   Genes: WP_090991718.1

40. Nucleoside-diphosphate kinase (ATP:dUDP), EC 2.7.4.6
   ATP + DUDP ⇌ ADP + DUTP  (cytosol)
   Genes: WP_090996949.1

41. Nucleoside-diphosphate kinase (ATP:dCDP), EC 2.7.4.6
   ATP + DCDP ⇌ ADP + DCTP  (cytosol)
   Genes: WP_090996949.1

42. Nucleoside triphosphate pyrophosphorylase (dctp), EC 3.6.1.65
   DCTP + H2O → DCMP + H+ + Diphosphate  (cytosol)
   Genes: WP_090992680.1

43. Cytidylate kinase (dCMP), EC 2.7.4.25
   ATP + DCMP ⇌ ADP + DCDP  (cytosol)
   Genes: WP_090992095.1

44. 5'-nucleotidase (dCMP), EC 3.1.3.89
   DCMP + H2O → Deoxycytidine + Phosphate  (cytosol)
   Genes: WP_090994965.1 or WP_090996669.1

45. Deoxycytidine deaminase, EC 3.5.4.5
   Deoxycytidine + H+ + H2O → Deoxyuridine + Ammonium  (cytosol)
   Genes: WP_090994390.1

46. Deoxyuridine kinase (ATP:Deoxyuridine), EC 2.7.1.21
   ATP + Deoxyuridine → ADP + DUMP + H+  (cytosol)
   Genes: WP_090994228.1

47. 5'-nucleotidase (dUMP), EC 3.1.3.89
   DUMP + H2O → Deoxyuridine + Phosphate  (cytosol)
   Genes: WP_090991705.1 or WP_090994965.1 or WP_090996669.1

48. Thymidylate synthase, EC 2.1.1.45
   DUMP + 5,10-Methylenetetrahydrofolate → 7,8-Dihydrofolate + DTMP  (cytosol)
   Genes: WP_090991516.1 or WP_090992501.1

49. DTMP kinase, EC 2.7.4.9
   ATP + DTMP ⇌ ADP + DTDP  (cytosol)

50. Nucleoside-diphosphate kinase (ATP:dTDP), EC 2.7.4.6
   ATP + DTDP ⇌ ADP + DTTP  (cytosol)
   Genes: WP_090996949.1

51. Nucleoside triphosphate pyrophosphorylase (dttp), EC 3.6.1.19
   DTTP + H2O → DTMP + H+ + Diphosphate  (cytosol)
   Genes: WP_090992680.1

52. 5'-nucleotidase (dTMP), EC 3.1.3.89
   DTMP + H2O → Phosphate + Thymidine  (cytosol)
   Genes: WP_090991705.1 or WP_090994965.1 or WP_090996669.1

53. Thymidine kinase (ATP:thymidine), EC 2.7.1.21
   ATP + Thymidine → ADP + DTMP + H+  (cytosol)
   Genes: WP_090994228.1

54. Uridylate kinase (dUMP), EC 2.7.4.9
   ATP + DUMP ⇌ ADP + DUDP  (cytosol)
   Genes: WP_090992095.1

55. Ribonucleoside-diphosphate reductase (CDP), EC 1.17.4.1
   CDP + Reduced thioredoxin → DCDP + H2O + Oxidized thioredoxin  (cytosol)
   Genes: WP_055132221.1 or (WP_090992863.1 and WP_090992864.1 and WP_090993654.1) or (WP_090992863.1 and WP_090992864.1 and WP_090997238.1)

56. Diguanylate cyclase
   2 GTP → 2 Diphosphate + Cyclic diguanosine monophosphate  (cytosol)
   Genes: WP_090992588.1 or WP_090994284.1 or WP_090994705.1 or WP_090997355.1 or WP_090997478.1 or WP_090997484.1

57. GTP amine hydrolysis (spontaneous)
   GTP + H+ + H2O → Ammonium + XTP  (cytosol)
   Genes: none (spontaneous)

58. Nucleoside triphosphate pyrophosphorylase (xtp), EC 3.6.1.66
   H2O + XTP → H+ + Diphosphate + Xanthosine 5'-phosphate  (cytosol)
   Genes: WP_090997078.1

59. 5'-nucleotidase (XMP), EC 3.1.3.5
   H2O + Xanthosine 5'-phosphate → Phosphate + Xanthosine  (cytosol)
   Genes: WP_090994962.1 or WP_090994965.1 or WP_090996669.1

60. Linear diguanylate phosphodiesterase
   H2O + 5-Phosphoguanylyl(3->5)guanosine → 2 GMP + H+  (cytosol)

61. Nucleoside-diphosphate kinase (ATP:GDP), EC 2.7.4.6
   ATP + GDP ⇌ ADP + GTP  (cytosol)
   Genes: WP_090996949.1

62. Nucleoside-diphosphate kinase (ATP:UDP), EC 2.7.4.6
   ATP + UDP ⇌ ADP + UTP  (cytosol)
   Genes: WP_090996949.1

63. Nucleoside triphosphate pyrophosphorylase (utp), EC 3.6.1.8
   H2O + UTP → H+ + Diphosphate + UMP  (cytosol)
   Genes: WP_090992680.1

64. Ribonucleoside triphosphate reductase  UTP, EC 1.17.4.2
   Reduced thioredoxin + UTP → DUTP + H2O + Oxidized thioredoxin  (cytosol)
   Genes: WP_090991766.1 or WP_090994288.1

65. Nicotinate-nucleotide adenylyltransferase, EC 2.7.7.18
   ATP + H+ + Nicotinate D-ribonucleotide ⇌ Deamino-NAD+ + Diphosphate  (cytosol)
   Genes: WP_090991537.1

66. 5'-nucleotidase (CMP), EC 3.1.3.91
   CMP + H2O → Cytidine + Phosphate  (cytosol)
   Genes: WP_090994962.1 or WP_090994965.1 or WP_090996669.1

67. Cytidine deaminase, EC 3.5.4.5
   Cytidine + H+ + H2O → Ammonium + Uridine  (cytosol)
   Genes: WP_090994390.1

68. ATP:cytidine 5'-phosphotransferase, EC 2.7.1.48
   ATP + Cytidine → ADP + CMP + H+  (cytosol)
   Genes: WP_090997671.1

69. Cytidine kinase (GTP), EC 2.7.1.48
   Cytidine + GTP → CMP + GDP + H+  (cytosol)
   Genes: WP_090997671.1

70. 5'-nucleotidase (AMP), EC 3.1.3.5
   AMP + H2O → Adenosine + Phosphate  (cytosol)
   Genes: WP_090994962.1 or WP_090994965.1 or WP_090996669.1

71. Adenosine deaminase, EC 3.5.4.4
   Adenosine + H+ + H2O → Inosine + Ammonium  (cytosol)
   Genes: WP_090995532.1

72. Adenosine kinase, EC 2.7.1.74
   Adenosine + ATP → ADP + AMP + H+  (cytosol)
   Genes: WP_090992966.1 or WP_090996261.1 or WP_090997897.1

73. Nucleoside-triphosphatase (GTP), EC 3.6.5.6
   GTP + H2O → GDP + H+ + Phosphate  (cytosol)
   Genes: WP_090995653.1

74. Nucleoside triphosphate pyrophosphorylase (gtp), EC 3.6.1.8
   GTP + H2O → GMP + H+ + Diphosphate  (cytosol)
   Genes: WP_090992680.1

75. Nucleoside triphosphate pyrophosphorylase (atp), EC 3.6.1.8
   ATP + H2O → AMP + H+ + Diphosphate  (cytosol)
   Genes: WP_090992680.1

76. Pyruvate kinase(2), EC 2.7.1.40
   H+ + Phosphoenolpyruvate + UDP → Pyruvate + UTP  (cytosol)
   Genes: WP_090991544.1

77. Pyruvate kinase(3), EC 2.7.1.40
   GDP + H+ + Phosphoenolpyruvate → GTP + Pyruvate  (cytosol)
   Genes: WP_090991544.1

78. Ribonucleoside-diphosphate reductase (ADP), EC 1.17.4.1
   ADP + Reduced thioredoxin → DADP + H2O + Oxidized thioredoxin  (cytosol)
   Genes: WP_055132221.1 or (WP_090992863.1 and WP_090992864.1 and WP_090993654.1) or (WP_090992863.1 and WP_090992864.1 and WP_090997238.1)

79. Deoxyadenylate kinase, EC 2.7.4.3
   ATP + DAMP ⇌ ADP + DADP  (cytosol)
   Genes: WP_090992966.1 or WP_090994149.1

80. Nucleoside-diphosphate kinase (ATP:dADP), EC 2.7.4.6
   ATP + DADP ⇌ ADP + DATP  (cytosol)
   Genes: WP_090996949.1

81. DATP amine hydrolysis (spontaneous)
   DATP + H+ + H2O → DITP + Ammonium  (cytosol)
   Genes: none (spontaneous)

82. Nucleoside triphosphate pyrophosphorylase (ditp), EC 3.6.1.66
   DITP + H2O → DIMP + H+ + Diphosphate  (cytosol)
   Genes: WP_090992680.1 or WP_090997078.1

83. 5'-nucleotidase (dIMP)
   DIMP + H2O → Deoxyinosine + Phosphate  (cytosol)

84. Nucleoside triphosphate pyrophosphorylase (datp), EC 3.6.1.19
   DATP + H2O → DAMP + H+ + Diphosphate  (cytosol)
   Genes: WP_090992680.1

85. 5'-nucleotidase (dAMP), EC 3.1.3.89
   DAMP + H2O → Deoxyadenosine + Phosphate  (cytosol)
   Genes: WP_090994965.1 or WP_090996669.1

86. Ribonucleoside-diphosphate reductase (GDP), EC 1.17.4.1
   GDP + Reduced thioredoxin → DGDP + H2O + Oxidized thioredoxin  (cytosol)
   Genes: WP_055132221.1 or (WP_090992863.1 and WP_090992864.1 and WP_090993654.1) or (WP_090992863.1 and WP_090992864.1 and WP_090997238.1)

87. Nucleoside-diphosphate kinase (ATP:dGDP), EC 2.7.4.6
   ATP + DGDP ⇌ ADP + DGTP  (cytosol)
   Genes: WP_090996949.1

88. Nucleoside triphosphate pyrophosphorylase (dgtp), EC 3.6.1.19
   DGTP + H2O → DGMP + H+ + Diphosphate  (cytosol)
   Genes: WP_090992680.1

89. 5'-nucleotidase (dGMP), EC 3.1.3.89
   DGMP + H2O → Deoxyguanosine + Phosphate  (cytosol)
   Genes: WP_090994965.1 or WP_090996669.1

90. Ribonucleoside-diphosphate reductase (UDP), EC 1.17.4.1
   Reduced thioredoxin + UDP → DUDP + H2O + Oxidized thioredoxin  (cytosol)
   Genes: WP_055132221.1 or (WP_090992863.1 and WP_090992864.1 and WP_090993654.1) or (WP_090992863.1 and WP_090992864.1 and WP_090997238.1)

91. Ribonucleoside triphosphate reductase  ATP, EC 1.17.4.2
   ATP + Reduced thioredoxin → DATP + H2O + Oxidized thioredoxin  (cytosol)
   Genes: WP_090991766.1 or WP_090994288.1

92. Ribonucleoside triphosphate reductase  GTP, EC 1.17.4.2
   GTP + Reduced thioredoxin → DGTP + H2O + Oxidized thioredoxin  (cytosol)
   Genes: WP_090991766.1 or WP_090994288.1

Genes: WP_090995532.1, WP_090996829.1, WP_090992966.1, WP_090991538.1, WP_090996261.1, WP_090997897.1, WP_090994188.1, WP_090995056.1, WP_090992268.1, WP_090993381.1, WP_090994390.1, WP_090997671.1, WP_090992095.1, WP_090995099.1, WP_090994149.1, WP_090991718.1, WP_090992588.1, WP_090994284.1, WP_090994705.1, WP_090997355.1, WP_090997478.1, WP_090997484.1, WP_090994228.1, WP_090992887.1, WP_090993485.1, WP_090996949.1, WP_090991537.1, WP_090991705.1, WP_090994965.1, WP_090996669.1, WP_090994962.1, WP_090995653.1, WP_090992680.1, WP_090997078.1, WP_090991544.1, WP_090998172.1, WP_055132221.1, WP_090992863.1, WP_090992864.1, WP_090993654.1, WP_090997238.1, WP_090991766.1, WP_090994288.1, WP_090991516.1, WP_090992501.1, WP_090993885.1, WP_090991706.1, WP_090992085.1